# Cellular respiration > oxidative phosphorylation > ATP synthase complex > membrane MF0 subcomplex > subunit g

Organism: Trochodendron aralioides
Source: MapMan bin assignment (PLAZA 5.0)

Genes assigned to this bin (3):
- TAR626G1381
- TAR383G0125
- TAR636G3041

Identifier: 2.4.6.1.5
Parent bin: Cellular respiration > oxidative phosphorylation > ATP synthase complex > membrane MF0 subcomplex
